MapMan bin: Protein translocation > chloroplast > outer envelope TOC translocation system > regulatory kinase (KOG1)
Species: Sequoiadendron giganteum
Database: MapMan bin assignment (PLAZA 5.0)
Identifier: 23.1.2.6
Parent bin: Protein translocation > chloroplast > outer envelope TOC translocation system

Genes assigned to this bin (3):
- SEGI_38229
- SEGI_40489
- SEGI_14926
